EMBL GEMs Noviherbaspirillum autotrophicum TSA66: Nucleotide Salvage Pathway
Organism: Noviherbaspirillum autotrophicum TSA66
84 reactions and 70 genes.
The model file names no subsystems; reactions are grouped by the subsystem or pathway that their identifiers have in BiGG, VMH, KEGG or MetaCyc, so a group may be only a fragment of its pathway.

reaction | equation | compartment | EC | gene rule | PMID
ADK1: Adenylate kinase | AMP + ATP <-> 2 ADP | cytosol | 2.7.4.3 | WP_040039380.1 | -
ADK3: Adentylate kinase (GTP) | AMP + GTP <-> ADP + GDP | cytosol | 2.7.4.4 | WP_040039380.1 | -
ADNCYC: Adenylate cyclase | ATP -> CAMP + Diphosphate | cytosol | 4.6.1.1 | WP_040040291.1 or WP_040040483.1 or WP_052452294.1 | -
PDE1: 3',5'-cyclic-nucleotide phosphodiesterase | CAMP + H2O -> AMP + H+ | cytosol | 3.1.4.53 | WP_040039464.1 or WP_040039793.1 or WP_040042699.1 or WP_084199366.1 | -
ADPRDP: ADPribose diphosphatase | ADPribose + H2O -> AMP + 2 H+ + Alpha-D-Ribose 5-phosphate | cytosol | 3.6.1.13 | WP_040040160.1 or WP_040040996.1 | -
AMPN: AMP nucleosidase | AMP + H2O -> Adenine + Alpha-D-Ribose 5-phosphate | cytosol | 3.2.2.4 | WP_084199184.1 | -
AP4AS: Ap4A synthetase | 2 ATP + H+ -> P1,P4-Bis(5'-adenosyl) tetraphosphate + Diphosphate | cytosol | 2.7.7 | WP_040039697.1 | -
AP4AH: Ap4A hydrolase | P1,P4-Bis(5'-adenosyl) tetraphosphate + H2O -> 2 ADP + 2 H+ | cytosol | 3.6.1.41 | WP_040039921.1 or WP_040041690.1 | -
ATPHs: ATP amine hydrolysis (spontaneous) | ATP + H+ + H2O -> ITP + Ammonium | cytosol | 3.5.4.18 | none (spontaneous) | -
ADK4: Adentylate kinase (ITP) | AMP + ITP <-> ADP + IDP | cytosol | - | WP_040039380.1 | -
NTP10: Nucleoside-triphosphatase (ITP) | H2O + ITP -> H+ + IDP + Phosphate | cytosol | 3.6.1.5 | WP_040039547.1 | -
NTPP9: Nucleoside triphosphate pyrophosphorylase (itp) | H2O + ITP -> H+ + IMP + Diphosphate | cytosol | 3.6.1.8 | WP_040042329.1 | -
NTD11: 5'-nucleotidase (IMP) | H2O + IMP -> Inosine + Phosphate | cytosol | 3.1.3.5 | WP_040041122.1 | -
INSK: Insosine kinase | ATP + Inosine -> ADP + H+ + IMP | cytosol | 2.7.1.73 | - | -
CSND: Cytosine deaminase | Cytosine + H+ + H2O -> Ammonium + Uracil | cytosol | 3.5.4.1 | WP_040041236.1 or WP_040042175.1 | -
DURIPP: Deoxyuridine phosphorylase | Deoxyuridine + Phosphate <-> 2-Deoxy-D-ribose 1-phosphate + Uracil | cytosol | 2.4.2.4 | WP_052452020.1 | -
PUNP4: Purine-nucleoside phosphorylase (Deoxyguanosine) | Deoxyguanosine + Phosphate <-> 2-Deoxy-D-ribose 1-phosphate + Guanine | cytosol | 2.4.2.4 | - | -
PUNP6: Purine-nucleoside phosphorylase (Deoxyinosine) | Deoxyinosine + Phosphate <-> 2-Deoxy-D-ribose 1-phosphate + Hypoxanthine | cytosol | 2.4.2.4 | - | -
TMDPP: Thymidine phosphorylase | Phosphate + Thymidine <-> 2-Deoxy-D-ribose 1-phosphate + Thymine | cytosol | 2.4.2.4 | WP_052452020.1 | -
HXAND: Hypoxanthine dehydrogenase | H2O + Hypoxanthine + NAD+ -> H+ + NADH + Xanthine | cytosol | 1.17.1.4 | WP_040038766.1 or WP_040039288.1 or WP_040039752.1 | -
XAND: Xanthine dehydrogenase | H2O + NAD+ + Xanthine -> H+ + NADH + Urate | cytosol | 1.17.1.4 | WP_040038766.1 or WP_040039288.1 or WP_040039752.1 | -
XPPT: Xanthine phosphoribosyltransferase | 5-Phospho-alpha-D-ribose 1-diphosphate + Xanthine -> Diphosphate + Xanthosine 5'-phosphate | cytosol | 2.4.2.8 | WP_040041101.1 | -
NTD10: 5'-nucleotidase (XMP) | H2O + Xanthosine 5'-phosphate -> Phosphate + Xanthosine | cytosol | 3.1.3.5 | WP_040041122.1 | -
HXPRT: Hypoxanthine phosphoribosyltransferase (Hypoxanthine) | Hypoxanthine + 5-Phospho-alpha-D-ribose 1-diphosphate -> IMP + Diphosphate | cytosol | 2.4.2.8 | WP_040039072.1 or WP_040041101.1 | -
GUAD: Guanine deaminase | Guanine + H+ + H2O -> Ammonium + Xanthine | cytosol | 3.5.4.3 | WP_084199955.1 | -
GUAPRT: Guanine phosphoribosyltransferase | Guanine + 5-Phospho-alpha-D-ribose 1-diphosphate -> GMP + Diphosphate | cytosol | 2.4.2.8 | WP_040039072.1 or WP_040041101.1 | -
GK1: Guanylate kinase (GMP:ATP) | ATP + GMP <-> ADP + GDP | cytosol | 2.7.4.8 | WP_040039616.1 | -
NTD9: 5'-nucleotidase (GMP) | GMP + H2O -> Guanosine + Phosphate | cytosol | 3.1.3.5 | WP_040041122.1 | -
PUNP3: Purine-nucleoside phosphorylase (Guanosine) | Guanosine + Phosphate <-> Guanine + Alpha-D-Ribose 1-phosphate | cytosol | 2.4.2.15 | - | -
UPPRT: Uracil phosphoribosyltransferase | 5-Phospho-alpha-D-ribose 1-diphosphate + Uracil -> Diphosphate + UMP | cytosol | 2.4.2.9 | WP_040042077.1 or WP_094299002.1 | -
NTD2: 5'-nucleotidase (UMP) | H2O + UMP -> Phosphate + Uridine | cytosol | 3.1.3.5 | WP_040041122.1 or WP_084200010.1 | -
UMPK: UMP kinase | ATP + UMP <-> ADP + UDP | cytosol | 2.7.4.4 | WP_040041261.1 or WP_040041523.1 | -
CYTK1: Cytidylate kinase (CMP) | ATP + CMP <-> ADP + CDP | cytosol | 2.7.4.25 | WP_040041523.1 | -
NDPK3: Nucleoside-diphosphate kinase (ATP:CDP) | ATP + CDP <-> ADP + CTP | cytosol | 2.7.4.6 | WP_040039380.1 or WP_040041115.1 | -
NTP5: Nucleoside-triphosphatase (CTP) | CTP + H2O -> CDP + H+ + Phosphate | cytosol | 3.6.1.5 | WP_040039547.1 | -
RNDR3: Ribonucleoside-diphosphate reductase (CDP) | CDP + Reduced thioredoxin -> DCDP + H2O + Oxidized thioredoxin | cytosol | 1.17.4.1 | WP_040039314.1 or WP_040039501.1 or WP_040040759.1 or (WP_040040638.1 and WP_040040639.1) | -
CYTK2: Cytidylate kinase (dCMP) | ATP + DCMP <-> ADP + DCDP | cytosol | 2.7.4.25 | WP_040041523.1 | -
NDPK7: Nucleoside-diphosphate kinase (ATP:dCDP) | ATP + DCDP <-> ADP + DCTP | cytosol | 2.7.4.6 | WP_040039380.1 or WP_040041115.1 | -
DCTPD: DCTP deaminase | DCTP + H+ + H2O -> DUTP + Ammonium | cytosol | 3.5.4.13 | WP_040042357.1 | -
DUTPDP: DUTP diphosphatase | DUTP + H2O -> DUMP + H+ + Diphosphate | cytosol | 3.6.1.23 | WP_040039568.1 | -
NTD1: 5'-nucleotidase (dUMP) | DUMP + H2O -> Deoxyuridine + Phosphate | cytosol | 3.1.3.89 | WP_040041122.1 or WP_084200010.1 | -
TMDS: Thymidylate synthase | DUMP + 5,10-Methylenetetrahydrofolate -> 7,8-Dihydrofolate + DTMP | cytosol | 2.1.1.45 | WP_040039742.1 or WP_052452555.1 | -
DTMPK: DTMP kinase | ATP + DTMP <-> ADP + DTDP | cytosol | 2.7.4.9 | WP_094299014.1 | -
NDPK4: Nucleoside-diphosphate kinase (ATP:dTDP) | ATP + DTDP <-> ADP + DTTP | cytosol | 2.7.4.6 | WP_040039380.1 or WP_040041115.1 | -
NTD5: 5'-nucleotidase (dTMP) | DTMP + H2O -> Phosphate + Thymidine | cytosol | 3.1.3.89 | WP_040041122.1 or WP_084200010.1 | -
URIDK2r: Uridylate kinase (dUMP) | ATP + DUMP <-> ADP + DUDP | cytosol | 2.7.4.9 | WP_040041261.1 or WP_094299014.1 | -
NDPK6: Nucleoside-diphosphate kinase (ATP:dUDP) | ATP + DUDP <-> ADP + DUTP | cytosol | 2.7.4.6 | WP_040039380.1 or WP_040041115.1 | -
NTPP3: Nucleoside triphosphate pyrophosphorylase (dctp) | DCTP + H2O -> DCMP + H+ + Diphosphate | cytosol | 3.6.1.65 | WP_052452355.1 | -
NTD3: 5'-nucleotidase (dCMP) | DCMP + H2O -> Deoxycytidine + Phosphate | cytosol | 3.1.3.89 | WP_040041122.1 | -
NTPP4: Nucleoside triphosphate pyrophosphorylase (ctp) | CTP + H2O -> CMP + H+ + Diphosphate | cytosol | 3.6.1.8 | WP_052452355.1 | -
RNTR3: Ribonucleoside triphosphate reductase  CTP | CTP + Reduced thioredoxin -> DCTP + H2O + Oxidized thioredoxin | cytosol | 1.17.4.2 | WP_040040270.1 or WP_040041777.1 | -
DGUNC: Diguanylate cyclase | 2 GTP -> 2 Diphosphate + Cyclic diguanosine monophosphate | cytosol | - | WP_040038757.1 or WP_040038929.1 or WP_040039527.1 or WP_040040675.1 or WP_040040676.1 or WP_040040692.1 or WP_040041432.1 or WP_052452121.1 or WP_052452169.1 or WP_052452293.1 or WP_052452442.1 or WP_052452466.1 or WP_052452467.1 or WP_052452578.1 or WP_084199286.1 or WP_084199591.1 or WP_084200068.1 | -
GTPHs: GTP amine hydrolysis (spontaneous) | GTP + H+ + H2O -> Ammonium + XTP | cytosol | - | none (spontaneous) | -
NTPP11: Nucleoside triphosphate pyrophosphorylase (xtp) | H2O + XTP -> H+ + Diphosphate + Xanthosine 5'-phosphate | cytosol | 3.6.1.66 | WP_040042329.1 | -
GUACYC: Guanylate cyclase | GTP -> 3',5'-Cyclic GMP + Diphosphate | cytosol | 4.6.1.2 | WP_040040291.1 or WP_040040483.1 | -
PDE4: 3',5'-cyclic-nucleotide phosphodiesterase | 3',5'-Cyclic GMP + H2O -> GMP + H+ | cytosol | 3.1.4.35 | WP_040039464.1 | -
LDGUNPD: Linear diguanylate phosphodiesterase | H2O + 5-Phosphoguanylyl(3->5)guanosine -> 2 GMP + H+ | cytosol | - | - | -
NDPK1: Nucleoside-diphosphate kinase (ATP:GDP) | ATP + GDP <-> ADP + GTP | cytosol | 2.7.4.6 | WP_040039380.1 or WP_040041115.1 | -
NDPK2: Nucleoside-diphosphate kinase (ATP:UDP) | ATP + UDP <-> ADP + UTP | cytosol | 2.7.4.6 | WP_040039380.1 or WP_040041115.1 | -
RNTR4: Ribonucleoside triphosphate reductase  UTP | Reduced thioredoxin + UTP -> DUTP + H2O + Oxidized thioredoxin | cytosol | 1.17.4.2 | WP_040040270.1 or WP_040041777.1 | -
NNATr: Nicotinate-nucleotide adenylyltransferase | ATP + H+ + Nicotinate D-ribonucleotide <-> Deamino-NAD+ + Diphosphate | cytosol | 2.7.7.18 | WP_040042429.1 | -
NTD12: 5'-nucleotidase (dIMP) | DIMP + H2O -> Deoxyinosine + Phosphate | cytosol | - | WP_040041122.1 | -
NTD4: 5'-nucleotidase (CMP) | CMP + H2O -> Cytidine + Phosphate | cytosol | 3.1.3.91 | WP_040041122.1 | -
CYTDK1: ATP:cytidine 5'-phosphotransferase | ATP + Cytidine -> ADP + CMP + H+ | cytosol | 2.7.1.48 | - | -
NTD7: 5'-nucleotidase (AMP) | AMP + H2O -> Adenosine + Phosphate | cytosol | 3.1.3.5 | WP_040041122.1 | -
ADA: Adenosine deaminase | Adenosine + H+ + H2O -> Inosine + Ammonium | cytosol | 3.5.4.4 | WP_040039594.1 | -
ADNK1: Adenosine kinase | Adenosine + ATP -> ADP + AMP + H+ | cytosol | 2.7.1.74 | WP_040039380.1 or WP_040039893.1 | -
NTP3: Nucleoside-triphosphatase (GTP) | GTP + H2O -> GDP + H+ + Phosphate | cytosol | 3.6.5.6 | WP_040039547.1 | -
NTPP2: Nucleoside triphosphate pyrophosphorylase (gtp) | GTP + H2O -> GMP + H+ + Diphosphate | cytosol | 3.6.1.8 | WP_040040663.1 | -
RNDR1: Ribonucleoside-diphosphate reductase (ADP) | ADP + Reduced thioredoxin -> DADP + H2O + Oxidized thioredoxin | cytosol | 1.17.4.1 | WP_040039314.1 or WP_040039501.1 or WP_040040759.1 or (WP_040040638.1 and WP_040040639.1) | -
DADK: Deoxyadenylate kinase | ATP + DAMP <-> ADP + DADP | cytosol | 2.7.4.3 | WP_040039380.1 or WP_040041573.1 | -
NDPK8: Nucleoside-diphosphate kinase (ATP:dADP) | ATP + DADP <-> ADP + DATP | cytosol | 2.7.4.6 | WP_040039380.1 or WP_040041115.1 | -
NTPP5: Nucleoside triphosphate pyrophosphorylase (datp) | DATP + H2O -> DAMP + H+ + Diphosphate | cytosol | 3.6.1.19 | WP_040040719.1 | -
NTD6: 5'-nucleotidase (dAMP) | DAMP + H2O -> Deoxyadenosine + Phosphate | cytosol | 3.1.3.89 | WP_040041122.1 | -
DADA: Deoxyadenosine deaminase | Deoxyadenosine + H+ + H2O -> Deoxyinosine + Ammonium | cytosol | 3.5.4.4 | WP_040039594.1 | -
RNDR2: Ribonucleoside-diphosphate reductase (GDP) | GDP + Reduced thioredoxin -> DGDP + H2O + Oxidized thioredoxin | cytosol | 1.17.4.1 | WP_040039314.1 or WP_040039501.1 or WP_040040759.1 or (WP_040040638.1 and WP_040040639.1) | -
DGK1: Deoxyguanylate kinase (dGMP:ATP) | ATP + DGMP <-> ADP + DGDP | cytosol | 2.7.4.8 | WP_040039616.1 | -
NDPK5: Nucleoside-diphosphate kinase (ATP:dGDP) | ATP + DGDP <-> ADP + DGTP | cytosol | 2.7.4.6 | WP_040039380.1 or WP_040041115.1 | -
NTPP1: Nucleoside triphosphate pyrophosphorylase (dgtp) | DGTP + H2O -> DGMP + H+ + Diphosphate | cytosol | 3.6.1.19 | WP_040040663.1 | -
NTD8: 5'-nucleotidase (dGMP) | DGMP + H2O -> Deoxyguanosine + Phosphate | cytosol | 3.1.3.89 | WP_040041122.1 | -
NTPTP1: Nucleoside triphosphate tripolyhydrolase | DGTP + H2O -> Deoxyguanosine + Inorganic triphosphate | cytosol | 3.1.5.1 | WP_040039223.1 | -
RNDR4: Ribonucleoside-diphosphate reductase (UDP) | Reduced thioredoxin + UDP -> DUDP + H2O + Oxidized thioredoxin | cytosol | 1.17.4.1 | WP_040039314.1 or WP_040039501.1 or WP_040040759.1 or (WP_040040638.1 and WP_040040639.1) | -
RNTR1: Ribonucleoside triphosphate reductase  ATP | ATP + Reduced thioredoxin -> DATP + H2O + Oxidized thioredoxin | cytosol | 1.17.4.2 | WP_040040270.1 or WP_040041777.1 | -
RNTR2: Ribonucleoside triphosphate reductase  GTP | GTP + Reduced thioredoxin -> DGTP + H2O + Oxidized thioredoxin | cytosol | 1.17.4.2 | WP_040040270.1 or WP_040041777.1 | -

Genes: WP_040039594.1, WP_040039380.1, WP_040040291.1, WP_040040483.1, WP_052452294.1, WP_040039893.1, WP_040040160.1, WP_040040996.1, WP_084199184.1, WP_040039921.1, WP_040041690.1, WP_040039697.1, WP_040041236.1, WP_040042175.1, WP_040041523.1, WP_040041573.1, WP_040042357.1, WP_040039616.1, WP_040038757.1, WP_040038929.1, WP_040039527.1, WP_040040675.1, WP_040040676.1, WP_040040692.1, WP_040041432.1, WP_052452121.1, WP_052452169.1, WP_052452293.1, WP_052452442.1, WP_052452466.1, WP_052452467.1, WP_052452578.1, WP_084199286.1, WP_084199591.1, WP_084200068.1, WP_094299014.1, WP_052452020.1, WP_040039568.1, WP_084199955.1, WP_040039072.1, WP_040041101.1, WP_040038766.1, WP_040039288.1, WP_040039752.1, WP_040041115.1, WP_040042429.1, WP_040041122.1, WP_084200010.1, WP_040039547.1, WP_040040663.1, WP_040042329.1, WP_052452355.1, WP_040040719.1, WP_040039223.1, WP_040039464.1, WP_040039793.1, WP_040042699.1, WP_084199366.1, WP_040039314.1, WP_040039501.1, WP_040040759.1, WP_040040638.1, WP_040040639.1, WP_040040270.1, WP_040041777.1, WP_040039742.1, WP_052452555.1, WP_040041261.1, WP_040042077.1, WP_094299002.1